Organism: Teichococcus rhizosphaerae. Proteins placed by automatic annotation (unreviewed entries).

Member: preQ1 synthase (EC 1.7.1.13). Genes: queF (CR162_02825, A0A2C7AF46)
  7-aminomethyl-7-carbaguanine + 2 NADP(+) = 7-cyano-7-carbaguanine + 2 NADPH + 3 H(+) [RHEA:13409]
Member: tRNA-guanosine(34) preQ1 transglycosylase (EC 2.4.2.29). Genes: tgt (CR162_02830, A0A2C7AGP6)
  7-aminomethyl-7-carbaguanine + guanosine(34) in tRNA = 7-aminomethyl-7-carbaguanosine(34) in tRNA + guanine [RHEA:24104]
Member: S-adenosylmethionine:tRNA ribosyltransferase-isomerase (EC 2.4.99.17). Genes: queA (CR162_02835, A0A2C7AFP8)
  7-aminomethyl-7-carbaguanosine(34) in tRNA + S-adenosyl-L-methionine = epoxyqueuosine(34) in tRNA + adenine + L-methionine + 2 H(+) [RHEA:32155]
Member: epoxyqueuosine reductase (EC 1.17.99.6). Genes: queG (CR162_02820, A0A2C6Y645)
  epoxyqueuosine(34) in tRNA + AH2 = queuosine(34) in tRNA + A + H2O [RHEA:32159]

Pathway: tRNA-queuosine biosynthesis (trna modification) in Teichococcus rhizosphaerae.
